L-threonine biosynthesis in Ophiocordyceps unilateralis

Class: Amino-acid biosynthesis. Proteins placed by automatic annotation (unreviewed entries).

Sub-pathway: L-threonine from L-aspartate
Step 2 of 5: aspartate-semialdehyde dehydrogenase (EC 1.2.1.11). Genes: XA68_12310 (A0A2A9PEW0)
  L-aspartate 4-semialdehyde + phosphate + NADP(+) = 4-phospho-L-aspartate + NADPH + H(+) [RHEA:24284]
Step 3 of 5: homoserine dehydrogenase (EC 1.1.1.3). Genes: XA68_11640 (A0A2A9PEN8)
  L-homoserine + NADP(+) = L-aspartate 4-semialdehyde + NADPH + H(+) [RHEA:15761]
Step 4 of 5: homoserine kinase (EC 2.7.1.39). Genes: XA68_14727 (A0A2A9PMZ8)
  L-homoserine + ATP = O-phospho-L-homoserine + ADP + H(+) [RHEA:13985]
